Pathway: Ribosome - Macadamia integrifolia (macadamia nut) (part 2 of 2)
KEGG pathway ming03010
Organism: Macadamia integrifolia (macadamia nut) (Eukaryotes > Plants > Eudicots > Protea family)
Derived from the reference map by orthology, which does not show that the pathway is active here.

[Genes]
- 122090286: 5.8S ribosomal RNA [K01986]
- 122090298: 5.8S ribosomal RNA [K01986]
- 122090311: 5.8S ribosomal RNA [K01986]
- 122090322: 5.8S ribosomal RNA [K01986]
- 122090334: 5.8S ribosomal RNA [K01986]
- 122090344: 5.8S ribosomal RNA [K01986]
- 122090345: 5.8S ribosomal RNA [K01986]
- 122090346: 5.8S ribosomal RNA [K01986]
- 122090348: 5.8S ribosomal RNA [K01986]
- 122090349: 5.8S ribosomal RNA [K01986]
- 122090350: 5.8S ribosomal RNA [K01986]
- 122090359: 5.8S ribosomal RNA [K01986]
- 122090371: 5.8S ribosomal RNA [K01986]
- 122090383: 5.8S ribosomal RNA [K01986]
- 122090395: 5.8S ribosomal RNA [K01986]
- 122090405: 5.8S ribosomal RNA [K01986]
- 122090407: 5.8S ribosomal RNA [K01986]
- 122090408: 5.8S ribosomal RNA [K01986]
- 122090409: 5.8S ribosomal RNA [K01986]
- 122090410: 5.8S ribosomal RNA [K01986]
- 122090411: 5.8S ribosomal RNA [K01986]
- 122090413: 5.8S ribosomal RNA [K01986]
- 122090414: 5.8S ribosomal RNA [K01986]
- 122090415: 5.8S ribosomal RNA [K01986]
- 122090416: 5.8S ribosomal RNA [K01986]
- 122090417: 5.8S ribosomal RNA [K01986]
- 122090418: 5.8S ribosomal RNA [K01986]
- 122090419: 5.8S ribosomal RNA [K01986]
- 122090420: 5.8S ribosomal RNA [K01986]
- 122090421: 5.8S ribosomal RNA [K01986]
- 122090423: 5.8S ribosomal RNA [K01986]
- 122090424: 5.8S ribosomal RNA [K01986]
- 122090425: 5.8S ribosomal RNA [K01986]
- 122090426: 5.8S ribosomal RNA [K01986]
- 122090427: 5.8S ribosomal RNA [K01986]
- 122090428: 5.8S ribosomal RNA [K01986]
- 122090429: 5.8S ribosomal RNA [K01986]
- 122092539: 5.8S ribosomal RNA [K01986]
- 122092540: 5.8S ribosomal RNA [K01986]
- 122092542: 5.8S ribosomal RNA [K01986]
- 122092543: 5.8S ribosomal RNA [K01986]
- 122092545: 5.8S ribosomal RNA [K01986]
- 122092546: 5.8S ribosomal RNA [K01986]
- 122094473: 5.8S ribosomal RNA [K01986]
- 122094474: 5.8S ribosomal RNA [K01986]
- 122094475: 5.8S ribosomal RNA [K01986]
- 122094476: 5.8S ribosomal RNA [K01986]
- 122094477: 5.8S ribosomal RNA [K01986]
- 122094478: 5.8S ribosomal RNA [K01986]
- 122094479: 5.8S ribosomal RNA [K01986]
- NX54_r008 (22109127): 16S ribosomal RNA [K26195]
- NX54_r001 (22109136): 16S ribosomal RNA [K26195]
- NX54_r007 (22109129): 23S ribosomal RNA [K26196]
- NX54_r002 (22109145): 23S ribosomal RNA [K26196]
- NX54_r004 (22109135): 5S ribosomal RNA [K28351]
- NX54_r005 (22109142): 5S ribosomal RNA [K28351]
- NX54_r006 (22109141): 4.5S ribosomal RNA [K01984]
- NX54_r003 (22109144): 4.5S ribosomal RNA [K01984]
- 122071839: 40S ribosomal protein Sa-2-like [K02998]
- 122089984: 40S ribosomal protein SA-like [K02998]
- 122070396: 40S ribosomal protein S2-3-like [K02981]
- 122071578: 40S ribosomal protein S2-3-like [K02981]
- 122088383: 40S ribosomal protein S2-3-like [K02981]
- 122089142: 40S ribosomal protein S2-3-like [K02981]
- 122077176: 40S ribosomal protein S3-3 [K02985]
- 122077213: 40S ribosomal protein S3-3-like [K02985]
- 122081979: 40S ribosomal protein S3-3-like [K02985]
- 122069467: 40S ribosomal protein S3a-2 [K02984]
- 122088423: 40S ribosomal protein S3a-like [K02984]
- 122092021: 40S ribosomal protein S3a [K02984]
- 122061942: 40S ribosomal protein S4-like [K02987]
- 122087339: 40S ribosomal protein S4 [K02987]
- 122088384: 40S ribosomal protein S4-like [K02987]
- 122061502: 40S ribosomal protein S5-like [K02989]
- 122061503: 40S ribosomal protein S5-like [K02989]
- 122088335: 40S ribosomal protein S5 [K02989]
- 122057486: 40S ribosomal protein S6-like [K02991]
- 122072735: 40S ribosomal protein S6 [K02991]
- 122072736: 40S ribosomal protein S6 [K02991]
- 122058800: 40S ribosomal protein S7-like [K02993]
- 122067743: 40S ribosomal protein S7-like [K02993]
- 122068508: 40S ribosomal protein S7-like [K02993]
- 122088122: 40S ribosomal protein S7-like [K02993]
- 122057794: 40S ribosomal protein S8-like [K02995]
- 122057795: 40S ribosomal protein S8 [K02995]
- 122078466: 40S ribosomal protein S8-like [K02995]
- 122093164: 40S ribosomal protein S8-like [K02995]
- 122074625: 40S ribosomal protein S9-2-like [K02997]
- 122077379: 40S ribosomal protein S9-2-like [K02997]
- 122080595: 40S ribosomal protein S9-2-like [K02997]
- 122087941: 40S ribosomal protein S9-2 [K02997]
- 122082740: 40S ribosomal protein S10-1-like isoform X1 [K02947]
- 122088234: 40S ribosomal protein S10-1 [K02947]
- 122073106: 40S ribosomal protein S11 isoform X1 [K02949]
- 122073107: 40S ribosomal protein S11-like isoform X1 [K02949]
- 122085137: 40S ribosomal protein S11-2 [K02949]
- 122085248: 40S ribosomal protein S11-like [K02949]
- 122057062: 40S ribosomal protein S12-like [K02951]
- 122085813: 40S ribosomal protein S12-like [K02951]
- 122060428: 40S ribosomal protein S13 [K02953]
- 122088043: 40S ribosomal protein S13-like [K02953]
- 122078743: 40S ribosomal protein S14 isoform X1 [K02955]
- 122086568: 40S ribosomal protein S14 [K02955]
- 122066949: 40S ribosomal protein S15 [K02958]
- 122089828: 40S ribosomal protein S15 [K02958]
- 122059575: 40S ribosomal protein S15a-1 [K02957]
- 122064374: 40S ribosomal protein S15a-5-like [K02957]
- 122085779: 40S ribosomal protein S15a-1-like [K02957]
- 122057169: 40S ribosomal protein S16 [K02960]
- 122075589: 40S ribosomal protein S16-like [K02960]
- 122075764: 40S ribosomal protein S16-like [K02960]
- 122061142: 40S ribosomal protein S17-like [K02962]
- 122085922: 40S ribosomal protein S17-like [K02962]
- 122087590: 40S ribosomal protein S17-like [K02962]
- 122073228: 40S ribosomal protein S18-like [K02964]
- 122079515: 40S ribosomal protein S18-like [K02964]
- 122092458: 40S ribosomal protein S18-like [K02964]
- 122092997: 40S ribosomal protein S18 [K02964]
- 122075487: 40S ribosomal protein S19-like [K02966]
- 122075699: 40S ribosomal protein S19-1-like [K02966]
- 122075797: 40S ribosomal protein S19-1-like [K02966]
- 122073159: 40S ribosomal protein S20-2-like [K02969]
- 122081226: 40S ribosomal protein S20-2 [K02969]
- 122083647: 40S ribosomal protein S20-2-like [K02969]
- 122090095: 40S ribosomal protein S20-2 [K02969]
- 122058154: 40S ribosomal protein S21-2-like [K02971]
- 122064007: 40S ribosomal protein S21-like [K02971]
- 122090699: 40S ribosomal protein S21 [K02971]
- 122062453: 40S ribosomal protein S23-like [K02973]
- 122081129: 40S ribosomal protein S23 [K02973]
- 122085848: 40S ribosomal protein S23 [K02973]
- 122073952: 40S ribosomal protein S24-1-like [K02974]
- 122078419: 40S ribosomal protein S24-1 [K02974]
- 122063087: 40S ribosomal protein S25-2-like [K02975]
- 122075709: 40S ribosomal protein S25-2 [K02975]
- 122087694: 40S ribosomal protein S25-like [K02975]
- 122059299: 40S ribosomal protein S26-3-like [K02976]
- 122065996: LOW QUALITY PROTEIN: 40S ribosomal protein S26-3-like [K02976]
- 122071953: 40S ribosomal protein S26-1-like [K02976]
- 122075536: LOW QUALITY PROTEIN: 40S ribosomal protein S26-3-like [K02976]
- 122083520: 40S ribosomal protein S26-like [K02976]
- 122088793: 40S ribosomal protein S26-1-like [K02976]
- 122077340: 40S ribosomal protein S27-2-like [K02978]
- 122078260: 40S ribosomal protein S27-2 [K02978]
- 122057202: ubiquitin-40S ribosomal protein S27a [K02977]
- 122078538: ubiquitin-40S ribosomal protein S27a-like [K02977]
- 122088087: ubiquitin-40S ribosomal protein S27a-like [K02977]
- 122090803: ubiquitin-40S ribosomal protein S27a [K02977]
- 122058813: 40S ribosomal protein S28-like [K02979]
- 122058856: 40S ribosomal protein S28-like [K02979]
- 122060952: 40S ribosomal protein S28 [K02979]
- 122064641: 40S ribosomal protein S28-like [K02979]
- 122068829: 40S ribosomal protein S28-like [K02979]
- 122088190: 40S ribosomal protein S28 [K02979]
- 122092430: 40S ribosomal protein S28-like [K02979]
- 122068016: 40S ribosomal protein S29-like [K02980]
- 122074048: 40S ribosomal protein S29-like [K02980]
- 122084083: 40S ribosomal protein S29 [K02980]
- 122093269: 40S ribosomal protein S30 [K02983]
- 122079320: guanine nucleotide-binding protein subunit beta-like protein [K14753]
- 122082461: guanine nucleotide-binding protein subunit beta-like protein [K14753]
- 122064005: protein PIGMENT DEFECTIVE 338, chloroplastic-like [K02945]
- 122068764: 30S ribosomal protein S1, chloroplastic [K02945]
- 122072920: protein PIGMENT DEFECTIVE 338, chloroplastic-like isoform X1 [K02945]
- 122092470: 30S ribosomal protein S1, chloroplastic-like [K02945]
- rps2 (20832672): ribosomal protein S2 [K02967]
- 122081640: LOW QUALITY PROTEIN: ribosomal protein S3, mitochondrial-like [K02982]
- rps3 (20832738): ribosomal protein S3 [K02982]
- 122068898: LOW QUALITY PROTEIN: ribosomal protein S4, mitochondrial [K02986]
- rps4 (20832694): ribosomal protein S4 [K02986]
- 122073645: uncharacterized protein LOC122073645 [K02988]
- 122094332: 30S ribosomal protein S5, chloroplastic [K02988]
- 122076878: homeobox protein 12-like [K02990]
- 122080877: 30S ribosomal protein S6 alpha, chloroplastic [K02990]
- 122081414: uncharacterized protein LOC122081414 [K02990]
- 122081644: ribosomal protein S7, mitochondrial [K02992]
- 122086278: ribosomal protein S7, mitochondrial [K02992]
- rps7 (20832748): ribosomal protein S7 [K02992]
- rps7 (20832772): ribosomal protein S7 [K02992]
- rps8 (20832735): ribosomal protein S8 [K02994]
- 122076992: 30S ribosomal protein S9, mitochondrial [K02996]
- 122085156: 30S ribosomal protein S9, chloroplastic [K02996]
- 122072019: 30S ribosomal protein S10 [K02946]
- 122088856: probable ribosomal protein S11, mitochondrial [K02948]
- rps11 (20832732): ribosomal protein S11 [K02948]
- 122088857: ribosomal protein S12, mitochondrial [K02950]
- rps12 (20832724): ribosomal protein S12 [K02950]
- rps12 (20832779): ribosomal protein S12 [K02950]
- 122083614: 30S ribosomal protein S13, chloroplastic isoform X1 [K02952]
- 122093587: ribosomal protein S14, mitochondrial [K02954]
- rps14 (20832689): ribosomal protein S14 [K02954]
- rps15 (20832766): ribosomal protein S15 [K02956]
- 122080177: 30S ribosomal protein S16-2, chloroplastic/mitochondrial-like isoform X1 [K02959]
- 122081360: 30S ribosomal protein S16-2, chloroplastic/mitochondrial-like [K02959]
- rps16 (20832660): ribosomal protein S16 [K02959]
- 122061628: 30S ribosomal protein S17, chloroplastic [K02961]
- 122063324: 30S ribosomal protein S17-like [K02961]
- rps18 (20832722): ribosomal protein S18 [K02963]
- rps19 (20832740): ribosomal protein S19 [K02965]
- 122071599: 30S ribosomal protein S20, chloroplastic [K02968]
- 122062513: uncharacterized protein LOC122062513 [K02970]
- 122087548: uncharacterized protein LOC122087548 [K02970]
- 122067753: uncharacterized protein LOC122067753 [K17402]
- 122068952: uncharacterized protein LOC122068952 [K17402]
- 122089864: 28S ribosomal protein S29, mitochondrial [K17408]
- 122060081: 28S ribosomal protein S33, mitochondrial-like [K17411]
- 122086014: 28S ribosomal protein S33, mitochondrial-like [K17411]
- 122070919: uncharacterized protein LOC122070919 [K17413]
- 122079735: protein GAMETE CELL DEFECTIVE 1, mitochondrial-like [K27351]
- 122060519: 30S ribosomal protein 2, chloroplastic [K28431]
- 122093438: 30S ribosomal protein 3, chloroplastic-like [K19032]
- 122057547: 30S ribosomal protein S31, chloroplastic [K19033]
- 122059344: 30S ribosomal protein S31, mitochondrial-like [K19033]
- 122067217: 60S ribosomal protein L3 [K02925]
- 122070464: 60S ribosomal protein L3-2-like [K02925]
- 122074091: 60S ribosomal protein L3-like [K02925]
- 122058266: 60S ribosomal protein L4 [K02930]
- 122086993: 60S ribosomal protein L4-1 [K02930]
- 122064668: 60S ribosomal protein L5-like isoform X1 [K02932]
- 122060897: 60S ribosomal protein L6-like [K02934]
- 122074857: 60S ribosomal protein L6-like [K02934]
- 122064039: 60S ribosomal protein L7-2-like [K02937]
- 122064174: 60S ribosomal protein L7-2-like [K02937]
- 122075393: 60S ribosomal protein L7-4 [K02937]
- 122083482: 60S ribosomal protein L7-2-like [K02937]
- 122057055: 60S ribosomal protein L7a-2-like [K02936]
- 122075346: 60S ribosomal protein L7a-2 [K02936]
- 122090712: 60S ribosomal protein L7a-2-like [K02936]
- 122060901: 60S ribosomal protein L8-1 [K02938]
- 122074475: 60S ribosomal protein L8 [K02938]
- 122084629: 60S ribosomal protein L8-1-like [K02938]
- 122063259: 60S ribosomal protein L9 [K02940]
- 122063267: 60S ribosomal protein L9 [K02940]
- 122073162: 60S ribosomal protein L9-like [K02940]
- 122062525: 60S ribosomal protein L10 [K02866]
- 122085619: 60S ribosomal protein L10 [K02866]
- 122061081: 60S ribosomal protein L10a-like [K02865]
- 122082509: 60S ribosomal protein L10a [K02865]
- 122083181: 60S ribosomal protein L10a-like [K02865]
- 122094288: 60S ribosomal protein L10a-like isoform X1 [K02865]
- 122065022: 60S ribosomal protein L11 [K02868]
- 122093519: 60S ribosomal protein L11-like [K02868]
- 122057413: 60S ribosomal protein L12 [K02870]
- 122085843: 60S ribosomal protein L12 [K02870]
- 122064342: 60S ribosomal protein L13-1-like [K02873]
- 122072955: 60S ribosomal protein L13-1-like [K02873]
- 122075759: 60S ribosomal protein L13-1-like [K02873]
- 122082802: 60S ribosomal protein L13-2 [K02873]
- 122063573: 60S ribosomal protein L13a-2 [K02872]
- 122090594: 60S ribosomal protein L13a-4 [K02872]
- 122088425: 60S ribosomal protein L14-2-like [K02875]
- 122091110: 60S ribosomal protein L14-2 [K02875]
- 122078505: 60S ribosomal protein L15-like [K02877]
- 122088336: 60S ribosomal protein L15 [K02877]
- 122090665: 60S ribosomal protein L15 [K02877]
- 122076489: 60S ribosomal protein L17-2-like isoform X1 [K02880]
- 122078297: 60S ribosomal protein L17-2 [K02880]
- 122057871: 60S ribosomal protein L18-3-like [K02883]
- 122092109: 60S ribosomal protein L18-3 [K02883]
- 122094591: 60S ribosomal protein L18-2 isoform X1 [K02883]
- 122058882: 60S ribosomal protein L18a-2 [K02882]
- 122058883: 60S ribosomal protein L18a-like protein [K02882]
- 122075746: 60S ribosomal protein L18a-like [K02882]
- 122091904: 60S ribosomal protein L18a [K02882]
- 122060556: 60S ribosomal protein L19-1 [K02885]
- 122085408: 60S ribosomal protein L19-1-like [K02885]
- 122093463: 60S ribosomal protein L19-2 [K02885]
- 122060864: 60S ribosomal protein L21-1-like [K02889]
- 122088082: 60S ribosomal protein L21-1 [K02889]
- 122057367: 60S ribosomal protein L22-2 [K02891]
- 122059828: 60S ribosomal protein L22-3-like [K02891]
- 122067751: 60S ribosomal protein L22-2-like [K02891]
- 122072143: 60S ribosomal protein L22-2-like [K02891]
- 122080044: 60S ribosomal protein L22-2-like [K02891]
- 122074118: 60S ribosomal protein L23 [K02894]
- 122079164: 60S ribosomal protein L23-like [K02894]
- 122087340: 60S ribosomal protein L23 [K02894]
- 122066802: 60S ribosomal protein L23A-like [K02893]
- 122079858: 60S ribosomal protein L23A [K02893]
- 122080285: 60S ribosomal protein L23A-like [K02893]
- 122085667: 60S ribosomal protein L23A-like [K02893]
- 122057391: probable ribosome biogenesis protein RLP24 [K02896]
- 122082577: 60S ribosomal protein L24 [K02896]
- 122085653: 60S ribosomal protein L24-like [K02896]
- 122086172: probable ribosome biogenesis protein RLP24 [K02896]
- 122084936: 60S ribosomal protein L26-1-like [K02898]
- 122071274: 60S ribosomal protein L27-3 [K02901]
- 122088298: 60S ribosomal protein L27-3-like [K02901]
- 122093239: 60S ribosomal protein L27-3-like [K02901]
- 122066984: 60S ribosomal protein L27a-3-like [K02900]
- 122075827: 60S ribosomal protein L27a-3-like [K02900]
- 122078451: 60S ribosomal protein L27a-3 [K02900]
- 122064388: 60S ribosomal protein L28-2 [K02903]
- 122057211: 60S ribosomal protein L29-1-like [K02905]
- 122091167: 60S ribosomal protein L29-1-like [K02905]
- 122068994: 60S ribosomal protein L30 [K02908]
- 122073511: 60S ribosomal protein L30-like [K02908]
- 122089909: 60S ribosomal protein L30-like [K02908]
- 122068020: 60S ribosomal protein L31-like [K02910]
- 122068845: 60S ribosomal protein L31-like [K02910]
- 122071745: 60S ribosomal protein L31-like [K02910]
- 122091714: 60S ribosomal protein L31 [K02910]
- 122057731: 60S ribosomal protein L32-1 [K02912]
- 122065102: 60S ribosomal protein L32-1-like [K02912]
- 122065528: 60S ribosomal protein L32-1-like [K02912]
- 122067608: 60S ribosomal protein L32-1-like [K02912]
- 122069855: 60S ribosomal protein L32-1-like [K02912]
- 122079571: 60S ribosomal protein L32-2-like [K02912]
- 122062494: 60S ribosomal protein L34-like [K02915]
- 122077529: 60S ribosomal protein L34 [K02915]
- 122083502: 60S ribosomal protein L34-like [K02915]
- 122069357: 60S ribosomal protein L35-like [K02918]
- 122075994: 60S ribosomal protein L35-like isoform X1 [K02918]
- 122079357: 60S ribosomal protein L35 isoform X1 [K02918]
- 122085756: 60S ribosomal protein L35-like [K02918]
- 122070259: 60S ribosomal protein L35a-1 [K02917]
- 122072876: 60S ribosomal protein L35a-3 [K02917]
- 122085957: 60S ribosomal protein L35a-3 [K02917]
- 122057132: 60S ribosomal protein L36-3-like [K02920]
- 122081005: 60S ribosomal protein L36-3-like [K02920]
- 122085574: 60S ribosomal protein L36-3-like [K02920]
- 122057277: 60S ribosomal protein L37-1 [K02922]
- 122090956: 60S ribosomal protein L37-3-like [K02922]
- 122059959: 60S ribosomal protein L37a-1-like [K02921]
- 122074106: 60S ribosomal protein L37a [K02921]
- 122063759: 60S ribosomal protein L38-like [K02923]
- 122082636: 60S ribosomal protein L38 isoform X1 [K02923]
- 122082888: 60S ribosomal protein L38-like [K02923]
- 122089987: 60S ribosomal protein L38 [K02923]
- 122078366: 60S ribosomal protein L39 [K02924]
- 122083866: 60S ribosomal protein L39-like [K02924]
- 122092003: 60S ribosomal protein L39-like [K02924]
- 122093553: 60S ribosomal protein L39-like [K02924]
- 122060448: ubiquitin-60S ribosomal protein L40 [K02927]
- 122076343: ubiquitin-like [K02927]
- 122077258: ubiquitin [K02927]
- 122085943: ubiquitin-60S ribosomal protein L40 [K02927]
- 122075852: 60S ribosomal protein L44-like [K02929]
- 122079564: 60S ribosomal protein L44-like [K02929]
- 122083304: 60S ribosomal protein L44 [K02929]
- 122068527: 60S acidic ribosomal protein P0 [K02941]
- 122087526: 60S acidic ribosomal protein P0-like [K02941]
- 122089788: 60S acidic ribosomal protein P0-like [K02941]
- 122061137: 60S acidic ribosomal protein P1-like [K02942]
- 122064289: 60S acidic ribosomal protein P1-like [K02942]
- 122069221: 60S acidic ribosomal protein P1-like [K02942]
- 122072785: 60S acidic ribosomal protein P1-like [K02942]
- 122081139: 60S acidic ribosomal protein P1-like [K02942]
- 122058457: 60S acidic ribosomal protein P2-like [K02943]
- 122075140: 60S acidic ribosomal protein P2-like [K02943]
- 122079374: 60S acidic ribosomal protein P2A-like [K02943]
- 122081114: 60S acidic ribosomal protein P2-like [K02943]
- 122089000: 60S acidic ribosomal protein P2-like [K02943]
- 122089001: 60S acidic ribosomal protein P2-like [K02943]
- 122093791: 60S acidic ribosomal protein P2-like [K02943]
- 122084259: 60S acidic ribosomal protein P3-like [K28397]
- 122084004: 50S ribosomal protein L1, chloroplastic [K02863]
- rpl2 (20832741): ribosomal protein L2 [K02886]
- rpl2 (20832780): ribosomal protein L2 [K02886]
- 122058277: 50S ribosomal protein L3, chloroplastic [K02906]
- 122058433: LOW QUALITY PROTEIN: 50S ribosomal protein L3-2, mitochondrial-like [K02906]
- 122077158: 50S ribosomal protein L3-2, mitochondrial [K02906]
- 122078026: 50S ribosomal protein L4, chloroplastic-like isoform X1 [K02926]
- 122090013: 50S ribosomal protein L4 [K02926]
- 122079730: 50S ribosomal protein L5, chloroplastic [K02931]
- 122069476: 60S ribosomal protein L6, mitochondrial-like [K02933]
- 122074798: 60S ribosomal protein L6, mitochondrial-like [K02933]
- 122084855: 50S ribosomal protein L6, chloroplastic [K02933]
- 122062578: uncharacterized protein LOC122062578 isoform X1 [K02939]
- 122070365: 50S ribosomal protein L9 [K02939]
- 122093160: 50S ribosomal protein L9, chloroplastic [K02939]
- 122085980: 50S ribosomal protein L10, chloroplastic [K02864]
- 122061561: 50S ribosomal protein L11, chloroplastic-like isoform X1 [K02867]
- 122062125: 54S ribosomal protein L19, mitochondrial-like [K02867]
- 122069495: 54S ribosomal protein L19, mitochondrial-like [K02867]
- 122089280: 50S ribosomal protein L11, chloroplastic-like [K02867]
- 122057914: 50S ribosomal protein L12, chloroplastic-like [K02935]
- 122057945: 50S ribosomal protein L12, chloroplastic-like [K02935]
- 122058017: 50S ribosomal protein L12, chloroplastic-like [K02935]
- 122059816: 50S ribosomal protein L12, chloroplastic-like [K02935]
- 122060692: 50S ribosomal protein L12, chloroplastic-like [K02935]
- 122060798: 50S ribosomal protein L12, chloroplastic-like [K02935]
- 122062399: 50S ribosomal protein L12, chloroplastic-like [K02935]
- 122070704: 50S ribosomal protein L12, chloroplastic-like [K02935]
- 122070883: 50S ribosomal protein L12, chloroplastic-like [K02935]
- 122072826: 50S ribosomal protein L7/L12 [K02935]
- 122073789: 50S ribosomal protein L12, chloroplastic-like [K02935]
- 122075846: 50S ribosomal protein L12, chloroplastic-like [K02935]
- 122078225: 50S ribosomal protein L7/L12-like [K02935]
- 122079503: 50S ribosomal protein L12, chloroplastic-like [K02935]
- 122081149: 50S ribosomal protein L7/L12-like [K02935]
- 122084945: 50S ribosomal protein L12, chloroplastic-like [K02935]
- 122086116: 50S ribosomal protein L12, chloroplastic-like [K02935]
- 122086778: 50S ribosomal protein L12, chloroplastic-like [K02935]
- 122088316: 50S ribosomal protein L7/L12 [K02935]
- 122092167: 50S ribosomal protein L12, chloroplastic-like [K02935]
- 122093388: 50S ribosomal protein L7/L12-like [K02935]
- 122094766: 50S ribosomal protein L12, chloroplastic-like [K02935]
- 122065108: 50S ribosomal protein L13 [K02871]
- 122069679: 50S ribosomal protein L13, chloroplastic [K02871]
- 122059666: 50S ribosomal protein HLP, mitochondrial-like isoform X1 [K02874]
- 122069490: 50S ribosomal protein HLP, mitochondrial-like isoform X1 [K02874]
- rpl14 (20832736): ribosomal protein L14 [K02874]
- 122066377: 50S ribosomal protein L15, chloroplastic [K02876]
- 122071799: 50S ribosomal protein L15 [K02876]
- rpl16 (20832737): ribosomal protein L16 [K02878]
- 122061925: 50S ribosomal protein L17, chloroplastic [K02879]
- 122093008: 50S ribosomal protein L17-like [K02879]
- 122058377: 50S ribosomal protein L18, chloroplastic-like isoform X1 [K02881]
- 122082500: 50S ribosomal protein L18 [K02881]
- 122092000: uncharacterized protein LOC122092000 isoform X1 [K02881]
- 122075219: 50S ribosomal protein L19-1, chloroplastic-like [K02884]
- 122083570: 50S ribosomal protein L19-2, chloroplastic-like [K02884]
- 122067006: 50S ribosomal protein L20 [K02887]
- rpl20 (20832723): ribosomal protein L20 [K02887]
- 122065525: 50S ribosomal protein L21, mitochondrial [K02888]
- 122087740: 50S ribosomal protein L21, chloroplastic isoform X1 [K02888]
- 122058261: 39S ribosomal protein L22, mitochondrial-like [K02890]
- 122092040: 39S ribosomal protein L22, mitochondrial-like [K02890]
- rpl22 (20832739): ribosomal protein L22 [K02890]
- 122085816: uncharacterized protein LOC122085816 [K02892]
- rpl23 (20832742): ribosomal protein L23 [K02892]
- rpl23 (20832778): ribosomal protein L23 [K02892]
- 122061703: 50S ribosomal protein L24 isoform X1 [K02895]
- 122062401: 50S ribosomal protein L24, chloroplastic [K02895]
- 122091231: 50S ribosomal protein L24-like [K02895]
- 122068573: 50S ribosomal protein L25 [K02897]
- 122073864: 50S ribosomal protein L25 isoform X1 [K02897]
- 122057650: 50S ribosomal protein L27, chloroplastic [K02899]
- 122086148: 50S ribosomal protein L27-like [K02899]
- 122088646: 50S ribosomal protein L28, chloroplastic-like [K02902]
- 122088868: 54S ribosomal protein L24, mitochondrial-like [K02902]
- 122089839: 54S ribosomal protein L24, mitochondrial-like [K02902]
- 122091799: 50S ribosomal protein L28, chloroplastic-like [K02902]
- 122071536: 50S ribosomal protein L29, chloroplastic [K02904]
- 122059736: 50S ribosomal protein L30 [K02907]
- 122063086: 50S ribosomal protein L31, chloroplastic [K02909]
- 122069966: uncharacterized protein LOC122069966 [K02911]
- 122078732: uncharacterized protein LOC122078732 [K02911]
- rpl32 (20832756): ribosomal protein L32 [K02911]
- rpl33 (20832721): ribosomal protein L33 [K02913]
- 122059244: 50S ribosomal protein L34, chloroplastic [K02914]
- 122067494: uncharacterized protein LOC122067494 [K02914]
- 122083636: uncharacterized protein LOC122083636 isoform X1 [K02914]
- 122070953: 50S ribosomal protein L35, chloroplastic [K02916]
- 122090805: 50S ribosomal protein L35, chloroplastic-like [K02916]
- rpl36 (20832733): ribosomal protein L36 [K02919]
- 122074253: 39S ribosomal protein L41-A, mitochondrial-like [K17422]
- 122091662: 39S ribosomal protein L41-A, mitochondrial-like [K17422]
- 122061114: 54S ribosomal protein L51, mitochondrial [K17424]
- 122092304: uncharacterized protein LOC122092304 [K17426]
- 122071257: 39S ribosomal protein L46, mitochondrial [K17427]
- 122067066: 39S ribosomal protein L47, mitochondrial-like [K17428]
- 122092619: 39S ribosomal protein L47, mitochondrial-like [K17428]
- 122063555: uncharacterized protein LOC122063555 [K17434]
- 122076860: uncharacterized protein LOC122076860 isoform X1 [K17435]
- 122079878: 54S ribosomal protein L37, mitochondrial-like [K17435]
- 122061221: peptidyl-tRNA hydrolase ICT1, mitochondrial [K15033; EC 3.1.1.29]
- 122068243: 50S ribosomal protein 5 alpha, chloroplastic isoform X1 [K19034]
